One subsystem of Gut microbiome atlas model msp_0294, a genome-scale metabolic model of Butyrivibrio sp. CAG:318 (metagenomic species pangenome msp_0294): 41 reactions.
The model file names no subsystems; reactions are grouped by the subsystem or pathway that their identifiers have in BiGG, VMH, KEGG or MetaCyc, so a group may be only a fragment of its pathway.

1. Acetyl-CoA:carbon-dioxide ligase (ADP-forming), EC 6.4.1.2
   ATP + Acetyl-CoA + H2CO3 ⇌ ADP + Phosphate + H+ + Malonyl-CoA  (cytosol)

2. malonyl-ACP:[acyl-carrier-protein] transferase, EC 2.3.1.0, 2.3.1.39, 2.3.1.85, 2.3.1.86
   Malonyl-CoA + ACP ⇌ CoA + Malonyl-acyl-carrierprotein-  (cytosol)

3. Octanoyl-[acyl-carrier protein]:malonyl-[acyl-carrier-protein], EC 2.3.1.41, 2.3.1.85, 2.3.1.86, 2.3.1.179, 2.3.1.180
   H+ + Octanoyl-ACP + Malonyl-acyl-carrierprotein- → CO2 + 3-oxodecanoyl-acp + ACP  (cytosol)

4. (3R)-3-Hydroxydecanoyl-[acyl-carrier-protein]:NADP+ oxidoreductase, EC 1.1.1.100, 2.3.1.85, 2.3.1.86
   NADPH + H+ + 3-oxodecanoyl-acp → NADP + (R)-3-Hydroxydecanoyl-[acyl-carrier protein]  (cytosol)

5. (3R)-3-Hydroxybutanoyl-[acyl-carrier-protein] hydro-lyase, EC 2.3.1.85, 2.3.1.86, 4.2.1.58, 4.2.1.60, 4.2.1.61
   (R)-3-Hydroxydecanoyl-[acyl-carrier protein] ⇌ H2O + (2E)-Decenoyl-[acp]  (cytosol)

6. Decanoyl-[acyl-carrier protein]:malonyl-CoA, EC 1.3.1.9, 2.3.1.86
   NADH + H+ + (2E)-Decenoyl-[acp] → NAD + Decanoyl-ACP  (cytosol)

7. Decanoyl-[acyl-carrier protein]:malonyl-[acyl-carrier-protein], EC 2.3.1.41, 2.3.1.85, 2.3.1.86, 2.3.1.179, 2.3.1.180
   H+ + Decanoyl-ACP + Malonyl-acyl-carrierprotein- → CO2 + 3-oxododecanoyl-acp + ACP  (cytosol)

8. (3R)-3-Hydroxydodecanoyl-[acyl-carrier-protein]:NADP+ oxidoreductase, EC 1.1.1.100, 2.3.1.85, 2.3.1.86
   NADPH + H+ + 3-oxododecanoyl-acp → NADP + D-3-Hydroxydodecanoyl-[acp]  (cytosol)

9. (3R)-3-Hydroxybutanoyl-[acyl-carrier-protein] hydro-lyase, EC 2.3.1.85, 2.3.1.86, 4.2.1.58, 4.2.1.60, 4.2.1.61
   D-3-Hydroxydodecanoyl-[acp] ⇌ H2O + (2E)-Dodecenoyl-[acp]  (cytosol)

10. Dodecanoyl-[acyl-carrier protein]:malonyl-CoA, EC 1.3.1.9, 2.3.1.86
   NADH + H+ + (2E)-Dodecenoyl-[acp] → NAD + Dodecanoyl-ACP  (cytosol)

11. dodecanoyl-[acyl-carrier-protein]:malonyl-[acyl-carrier-protein], EC 2.3.1.41, 2.3.1.85, 2.3.1.86, 2.3.1.179, 2.3.1.180
   H+ + Dodecanoyl-ACP + Malonyl-acyl-carrierprotein- → CO2 + 3-oxotetradecanoyl-acp + ACP  (cytosol)

12. (3R)-3-Hydroxytetradecanoyl-[acyl-carrier-protein]:NADP+, EC 1.1.1.100, 2.3.1.85, 2.3.1.86
   NADPH + H+ + 3-oxotetradecanoyl-acp → NADP + HMA  (cytosol)

13. (3R)-3-Hydroxypalmitoyl-[acyl-carrier-protein] hydro-lyase, EC 2.3.1.85, 2.3.1.86, 4.2.1.61
   HMA ⇌ H2O + (2E)-Tetradecenoyl-[acp]  (cytosol)

14. Tetradecanoyl-[acyl-carrier protein]:malonyl-CoA, EC 1.3.1.9, 2.3.1.86
   NADH + H+ + (2E)-Tetradecenoyl-[acp] → NAD + Myristoyl-ACP  (cytosol)

15. Tetradecanoyl-[acyl-carrier protein]:malonyl-[acyl-carrier-protein], EC 2.3.1.41, 2.3.1.85, 2.3.1.86, 2.3.1.179, 2.3.1.180
   H+ + Myristoyl-ACP + Malonyl-acyl-carrierprotein- → CO2 + 3-oxohexadecanoyl-acp + ACP  (cytosol)

16. (3R)-3-Hydroxypalmitoyl-[acyl-carrier-protein]:NADP+ oxidoreductase, EC 1.1.1.100, 2.3.1.85, 2.3.1.86
   NADPH + H+ + 3-oxohexadecanoyl-acp → NADP + R-3-hydroxypalmitoyl-acyl-carrierprotein-  (cytosol)

17. (3R)-3-Hydroxypalmitoyl-[acyl-carrier-protein] hydro-lyase, EC 2.3.1.85, 2.3.1.86, 4.2.1.61
   R-3-hydroxypalmitoyl-acyl-carrierprotein- ⇌ H2O + (2E)-Hexadecenoyl-[acp]  (cytosol)

18. Hexadecanoyl-[acyl-carrier protein]:malonyl-CoA, EC 1.3.1.9, 2.3.1.86
   NADH + H+ + (2E)-Hexadecenoyl-[acp] → NAD + hexadecanoyl-acp  (cytosol)

19. Oleoyl-[acyl-carrier-protein] hydrolase, EC 2.3.1.85, 3.1.2.14
   H2O + hexadecanoyl-acp → H+ + Palmitate + ACP  (cytosol)

20. Palmitate:CoA ligase (AMP-forming), EC 6.2.1.3
   ATP + CoA + H+ + Palmitate → PPi + AMP + Palmitoyl-CoA  (cytosol)

21. fatty-acyl-ACP hydrolase, EC 3.1.2.14
   H2O + Myristoyl-ACP → H+ + Myristic acid + ACP  (cytosol)

22. Dodecanoyl-[acyl-carrier-protein] hydrolase, EC 3.1.2.21, 3.1.2.14
   H2O + Dodecanoyl-ACP → H+ + ddca + ACP  (cytosol)

23. fatty-acyl-ACP hydrolase, EC 3.1.2.14, 3.1.2.-
   H2O + Decanoyl-ACP → H+ + Decanoate + ACP  (cytosol)

24. butyryl-[acyl-carrier protein]:malonyl-[acyl-carrier-protein], EC 2.3.1.41, 2.3.1.85, 2.3.1.86, 2.3.1.179, 2.3.1.180
   H+ + Butyryl-ACP + Malonyl-acyl-carrierprotein- → CO2 + 3-Oxohexanoyl-[acp] + ACP  (cytosol)

25. (3R)-3-Hydroxyhexanoyl-[acyl-carrier-protein]:NADP+ oxidoreductase, EC 1.1.1.100, 2.3.1.85, 2.3.1.86
   NADPH + H+ + 3-Oxohexanoyl-[acp] → NADP + D-3-Hydroxyhexanoyl-[acp]  (cytosol)

26. (3R)-3-Hydroxybutanoyl-[acyl-carrier-protein] hydro-lyase, EC 2.3.1.85, 2.3.1.86, 4.2.1.58
   D-3-Hydroxyhexanoyl-[acp] ⇌ H2O + (2E)-Hexenoyl-[acp]  (cytosol)

27. Hexanoyl-[acyl-carrier protein]:malonyl-CoA, EC 1.3.1.9, 2.3.1.86
   NADH + H+ + (2E)-Hexenoyl-[acp] → NAD + Hexanoyl-ACP  (cytosol)

28. hexanoyl-[acyl-carrier protein]:malonyl-[acyl-carrier-protein], EC 2.3.1.41, 2.3.1.85, 2.3.1.86, 2.3.1.179, 2.3.1.180
   H+ + Hexanoyl-ACP + Malonyl-acyl-carrierprotein- → CO2 + 3-oxooctanoyl-acp + ACP  (cytosol)

29. (3R)-3-Hydroxyoctanoyl-[acyl-carrier-protein]:NADP+ oxidoreductase, EC 1.1.1.100, 2.3.1.85, 2.3.1.86
   NADPH + H+ + 3-oxooctanoyl-acp → NADP + (R)-3-Hydroxyoctanoyl-[acyl-carrier protein]  (cytosol)

30. (3R)-3-Hydroxybutanoyl-[acyl-carrier-protein] hydro-lyase, EC 2.3.1.85, 2.3.1.86, 4.2.1.58, 4.2.1.59, 4.2.1.61
   (R)-3-Hydroxyoctanoyl-[acyl-carrier protein] ⇌ H2O + (2E)-Octenoyl-[acp]  (cytosol)

31. Octanoyl-[acyl-carrier protein]:malonyl-CoA, EC 1.3.1.9, 2.3.1.86
   NADH + H+ + (2E)-Octenoyl-[acp] → NAD + Octanoyl-ACP  (cytosol)

32. fatty-acyl-ACP hydrolase, EC 3.1.2.14, 3.1.2.-
   H2O + Octanoyl-ACP → H+ + octanoate + ACP  (cytosol)

33. Acyl-[acyl-carrier-protein]:malonyl-[acyl-carrier-protein], EC 2.3.1.41, 2.3.1.85, 2.3.1.86, 2.3.1.179, 2.3.1.180
   H+ + Malonyl-acyl-carrierprotein- + Acetyl-ACP → CO2 + Acetoacetyl-ACP + ACP  (cytosol)

34. (3R)-3-Hydroxybutanoyl-[acyl-carrier protein]:NADP+ oxidoreductase, EC 1.1.1.100, 2.3.1.85, 2.3.1.86
   NADP + (R)-3-Hydroxybutanoyl-[acyl-carrier protein] ⇌ NADPH + H+ + Acetoacetyl-ACP  (cytosol)

35. (3R)-3-Hydroxybutanoyl-[acyl-carrier-protein] hydro-lyase, EC 4.2.1.58
   (R)-3-Hydroxybutanoyl-[acyl-carrier protein] ⇌ H2O + But-2-enoyl-[acyl-carrier protein]  (cytosol)

36. Butyryl-[acyl-carrier protein]:malonyl-CoA, EC 1.3.1.9, 2.3.1.86
   NADH + H+ + But-2-enoyl-[acyl-carrier protein] → NAD + Butyryl-ACP  (cytosol)

37. Oleoyl-[acyl-carrier-protein] hydrolase, EC 3.1.2.14
   H2O + Octadecenoyl-ACP → H+ + Oleate + ACP  (cytosol)

38. 3oxoacyl-acp reductase (c18:0), EC 1.1.1.100
   NADPH + H+ + 3-Oxostearoyl-[acp] → NADP + 3-Hydroxystearoyl-[acp]  (cytosol)

39. 3hydroxyacyl-acp dehydratase (c18:0), EC 4.2.1.-
   H2O + (2E)-Octadecenoyl-[acp] → 3-Hydroxystearoyl-[acp]  (cytosol)

40. rxn07579, EC 1.3.1.-
   NADH + H+ + (2E)-Octadecenoyl-[acp] → NAD + Stearoyl-[acyl-carrier protein]  (cytosol)

41. fatty-acyl-ACP hydrolase, EC 3.1.2.14
   H2O + Octadecanoyl-ACP → H+ + ocdca + ACP  (cytosol)

Subsystem: Fatty acid biosynthesis